Valine, leucine, and isoleucine metabolism in Comamonas composti DSM 21721
Subsystem of EMBL GEMs Comamonas composti DSM 21721, a genome-scale metabolic model of Comamonas composti DSM 21721. It holds 18 reactions and 19 genes.
The model file names no subsystems; reactions are grouped by the subsystem or pathway that their identifiers have in BiGG, VMH, KEGG or MetaCyc, so a group may be only a fragment of its pathway.

1. 3-hydroxyisobutyryl-CoA hydrolase (3HBCOAHL), EC 3.1.2.4
   H2O + (S)-3-Hydroxyisobutyryl-CoA => CoA + H+ + 3-Hydroxy-2-methylpropanoate  (cytosol)
   Genes: WP_027016774.1

2. 3-hydroxyisobutyrate dehydrogenase (HIBDkt), EC 1.1.1.35
   NAD+ + 3-Hydroxy-2-methylpropanoate => H+ + NADH + (S)-Methylmalonate semialdehyde  (cytosol)
   Genes: WP_027016013.1

3. Acetolactate synthase (ACLS), EC 2.2.1.6
   H+ + 2 Pyruvate => (S)-2-Acetolactate + CO2  (cytosol)
   Genes: WP_027015871.1 and WP_027015872.1

4. Ketol-acid reductoisomerase (2,3-dihydroxy-3-methylbutanoate) (KARA1), EC 1.1.1.86
   (R)-2,3-Dihydroxy-3-methylbutanoate + NADP+ <=> (S)-2-Acetolactate + H+ + NADPH  (cytosol)
   Genes: WP_027015873.1

5. Acyl CoA dehydrogenase  isobutyryl CoA (ACOADH2), EC 1.3.99.2
   O2 + 2 Isobutyryl-CoA => 2 H2O + 2 2-Methylprop-2-enoyl-CoA  (cytosol)
   Genes: WP_027016010.1 or WP_034388517.1

6. Dihydroxy-acid dehydratase (2,3-dihydroxy-3-methylbutanoate) (DHAD1), EC 4.2.1.9
   (R)-2,3-Dihydroxy-3-methylbutanoate => 3-Methyl-2-oxobutanoate + H2O  (cytosol)
   Genes: WP_027013789.1 or WP_027015423.1

7. 2-isopropylmalate synthase (IPPS), EC 2.3.3.13
   3-Methyl-2-oxobutanoate + Acetyl-CoA + H2O => 3-Carboxy-3-hydroxy-4-methylpentanoate + CoA + H+  (cytosol)
   Genes: WP_027015402.1 or WP_027015875.1 or WP_027015876.1

8. 2-isopropylmalate hydratase (IPPMIb), EC 4.2.1.33
   2-Isopropylmaleate + H2O <=> 3-Carboxy-3-hydroxy-4-methylpentanoate  (cytosol)
   Genes: WP_027016888.1 or (WP_027016888.1 and WP_027016890.1)

9. Valine transaminase (VALTA), EC 2.6.1.6
   2-Oxoglutarate + L-Valine <=> 3-Methyl-2-oxobutanoate + L-Glutamate  (cytosol)
   Genes: WP_027014497.1

10. Isoleucine transaminase (ILETA), EC 2.6.1.42
   2-Oxoglutarate + L-Isoleucine <=> (S)-3-Methyl-2-oxopentanoate + L-Glutamate  (cytosol)
   Genes: WP_027014497.1

11. Leucine transaminase (irreversible) (LEUTAi), EC 2.6.1.67
   4-Methyl-2-oxopentanoate + L-Glutamate => 2-Oxoglutarate + L-Leucine  (cytosol)
   Genes: WP_027014497.1

12. 3-isopropylmalate dehydrogenase (IPMD), EC 1.1.1.85
   3-Carboxy-2-hydroxy-4-methylpentanoate + NAD+ => 3-Carboxy-4-methyl-2-oxopentanoate + H+ + NADH  (cytosol)
   Genes: WP_027016891.1

13. 2-Oxo-4-methyl-3-carboxypentanoate decarboxylation (OMCDC), EC 1.1.1.85
   3-Carboxy-4-methyl-2-oxopentanoate + H+ => 4-Methyl-2-oxopentanoate + CO2  (cytosol)
   Genes: none (spontaneous)

14. 3-isopropylmalate dehydratase (IPPMIa), EC 4.2.1.33
   3-Carboxy-2-hydroxy-4-methylpentanoate <=> 2-Isopropylmaleate + H2O  (cytosol)
   Genes: WP_027016888.1 or (WP_027016888.1 and WP_027016890.1)

15. L-threonine deaminase (THRD_L), EC 4.3.1.19
   L-Threonine => 2-Oxobutanoate + Ammonium  (cytosol)
   Genes: WP_027014106.1 or WP_027014378.1 or WP_027016006.1

16. 2-aceto-2-hydroxybutanoate synthase (ACHBS), EC 2.2.1.6
   2-Oxobutanoate + H+ + Pyruvate => (S)-2-Aceto-2-hydroxybutanoate + CO2  (cytosol)
   Genes: WP_027015871.1 and WP_027015872.1

17. Ketol-acid reductoisomerase (2-Acetolactate) (KARA2), EC 1.1.1.86
   (S)-2-Aceto-2-hydroxybutanoate + H+ + NADPH <=> (R)-2,3-Dihydroxy-3-methylpentanoate + NADP+  (cytosol)
   Genes: WP_027015873.1

18. Dihydroxy-acid dehydratase (2,3-dihydroxy-3-methylpentanoate) (DHAD2), EC 4.2.1.9
   (R)-2,3-Dihydroxy-3-methylpentanoate => (S)-3-Methyl-2-oxopentanoate + H2O  (cytosol)
   Genes: WP_027013789.1 or WP_027015423.1